IMP biosynthesis via de novo pathway in Kluyveromyces lactis NRRL Y-1140

Class: Purine metabolism. Proteins placed by automatic annotation (unreviewed entries).

Sub-pathway: IMP from 5-formamido-1-(5-phospho-D-ribosyl)imidazole-4-carboxamide
Step 1 of 1: IMP cyclohydrolase (EC 3.5.4.10); phosphoribosylaminoimidazolecarboxamide formyltransferase (EC 2.1.2.3). Genes: KLLA0_F17655g (Q6CJL6)
  IMP + H2O = 5-formamido-1-(5-phospho-D-ribosyl)imidazole-4-carboxamide [RHEA:18445]
  (6R)-10-formyltetrahydrofolate + 5-amino-1-(5-phospho-beta-D-ribosyl)imidazole-4-carboxamide = 5-formamido-1-(5-phospho-D-ribosyl)imidazole-4-carboxamide + (6S)-5,6,7,8-tetrahydrofolate [RHEA:22192]

Sub-pathway: N(1)-(5-phospho-D-ribosyl)glycinamide from 5-phospho-alpha-D-ribose 1-diphosphate
Step 1 of 2: amidophosphoribosyltransferase (EC 2.4.2.14). Genes: KLLA0_A10109g (Q6CX97)
  5-phospho-beta-D-ribosylamine + L-glutamate + diphosphate = 5-phospho-alpha-D-ribose 1-diphosphate + L-glutamine + H2O [RHEA:14905]

Sub-pathway: N(2)-formyl-N(1)-(5-phospho-D-ribosyl)glycinamide from N(1)-(5-phospho-D-ribosyl)glycinamide (10-formyl THF route)
Step 1 of 1: phosphoribosylglycinamide formyltransferase 1 (EC 2.1.2.2). Genes: KLLA0_A02211g (Q6CY91)
  N(1)-(5-phospho-beta-D-ribosyl)glycinamide + (6R)-10-formyltetrahydrofolate = N(2)-formyl-N(1)-(5-phospho-beta-D-ribosyl)glycinamide + (6S)-5,6,7,8-tetrahydrofolate + H(+) [RHEA:15053]

Sub-pathway: 5-amino-1-(5-phospho-D-ribosyl)imidazole from N(2)-formyl-N(1)-(5-phospho-D-ribosyl)glycinamide
Step 1 of 2: phosphoribosylformylglycinamidine synthase (EC 6.3.5.3). Genes: KLLA0_B08063g (Q6CW00)
  N(2)-formyl-N(1)-(5-phospho-beta-D-ribosyl)glycinamide + L-glutamine + ATP + H2O = 2-formamido-N(1)-(5-O-phospho-beta-D-ribosyl)acetamidine + L-glutamate + ADP + phosphate + H(+) [RHEA:17129]
Step 2 of 2: phosphoribosylformylglycinamidine cyclo-ligase (EC 6.3.3.1); phosphoribosylamine--glycine ligase (EC 6.3.4.13). Genes: KLLA0_A00957g (Q6CYE8)
  2-formamido-N(1)-(5-O-phospho-beta-D-ribosyl)acetamidine + ATP = 5-amino-1-(5-phospho-beta-D-ribosyl)imidazole + ADP + phosphate + H(+) [RHEA:23032]
  5-phospho-beta-D-ribosylamine + glycine + ATP = N(1)-(5-phospho-beta-D-ribosyl)glycinamide + ADP + phosphate + H(+) [RHEA:17453]

Sub-pathway: 5-amino-1-(5-phospho-D-ribosyl)imidazole-4-carboxylate from 5-amino-1-(5-phospho-D-ribosyl)imidazole (carboxylase route)
Step 1 of 1: phosphoribosylaminoimidazole carboxylase (EC 4.1.1.21). Genes: KLLA0_E02685g (F2Z607)
  5-amino-1-(5-phospho-D-ribosyl)imidazole-4-carboxylate + H(+) = 5-amino-1-(5-phospho-beta-D-ribosyl)imidazole + CO2 [RHEA:10792]

Sub-pathway: 5-amino-1-(5-phospho-D-ribosyl)imidazole-4-carboxamide from 5-amino-1-(5-phospho-D-ribosyl)imidazole-4-carboxylate
Step 2 of 2: adenylosuccinate lyase (EC 4.3.2.2). Genes: KLLA0_B13189g (Q6CVC0)
  (2S)-2-[5-amino-1-(5-phospho-beta-D-ribosyl)imidazole-4-carboxamido]succinate = 5-amino-1-(5-phospho-beta-D-ribosyl)imidazole-4-carboxamide + fumarate [RHEA:23920]
  N(6)-(1,2-dicarboxyethyl)-AMP = fumarate + AMP [RHEA:16853]

Not placed at a step:
Other members. Genes: KLLA0_C04235g (Q6CUK3)
